# Glycosylphosphatidylinositol (GPI)-anchor biosynthesis - Culex quinquefasciatus (southern house mosquito)
KEGG pathway cqu00563
Organism: Culex quinquefasciatus (southern house mosquito) (Eukaryotes > Animals > Insects > Diptera)
Projected from a reference pathway through KEGG orthologs, so not all of it need apply to this organism.
Class: Metabolism > Glycan biosynthesis and metabolism

## GPI-anchor biosynthesis, core oligosaccharide (module M00065, partly present)
(1) 1-Phosphatidyl-D-myo-inositol => (GlcNAc)1 (Ino-P)1. UDP-N-acetyl-D-glucosamine + 1-Phosphatidyl-D-myo-inositol <=> UDP + G00143 (R05916, EC 2.4.1.198). Catalysed by phosphatidylinositol N-acetylglucosaminyltransferase subunit A: CpipJ_CPIJ005143; phosphatidylinositol N-acetylglucosaminyltransferase subunit H: CpipJ_CPIJ003720; phosphatidylinositol N-acetylglucosaminyltransferase subunit C: CpipJ_CPIJ007412, CpipJ_CPIJ018411; phosphatidylinositol N-acetylglucosaminyltransferase subunit Q: CpipJ_CPIJ005945; phosphatidylinositol N-acetylglucosaminyltransferase subunit P: CpipJ_CPIJ001255; dolichol phosphate-mannose biosynthesis regulatory protein: CpipJ_CPIJ000457.
(2) (GlcNAc)1 (Ino-P)1 => (GlcN)1 (Ino-P)1. G00143 + H2O <=> G00144 + Acetate (R05917, EC 3.5.1.89). Catalysed by N-acetylglucosaminylphosphatidylinositol deacetylase: CpipJ_CPIJ011635, CpipJ_CPIJ015317.
(3) (GlcN)1 (Ino-P)1 => (GlcN)1 (Ino(acyl)-P)1. G00144 + Palmitoyl-CoA <=> G00145 + CoA (R05918, EC 2.3.-.-). Catalysed by glucosaminylphosphatidylinositol acyltransferase: CpipJ_CPIJ004213.
(4) (GlcN)1 (Ino(acyl)-P)1 => (GlcN)1 (Ino(acyl)-P)1 (Man)1. Dolichyl phosphate D-mannose + G00145 <=> Dolichyl phosphate + G00146 (R05919, EC 2.4.1.-). Catalysed by GPI mannosyltransferase 1 subunit M: CpipJ_CPIJ009747, CpipJ_CPIJ011177; GPI mannosyltransferase 1 subunit X: CpipJ_CPIJ004176.
(5) (GlcN)1 (Ino(acyl)-P)1 (Man)1 <=> (GlcN)1 (Ino(acyl)-P)1 (Man)2. G00146 + Dolichyl phosphate D-mannose <=> G13128 + Dolichyl phosphate (R12350, EC 2.4.1.-). Catalysed by GPI mannosyltransferase 2: CpipJ_CPIJ007789, CpipJ_CPIJ017887.
(6) (GlcN)1 (Ino(acyl)-P)1 (Man)2 <=> (GlcN)1 (Ino(acyl)-P)1 (Man)2 (EtN)1 (P)1. G13128 + Phosphatidylethanolamine <=> G00148 + 1,2-Diacyl-sn-glycerol (R12351, EC 2.7.-.-). Catalysed by GPI ethanolamine phosphate transferase 1: CpipJ_CPIJ011345.
(7) (GlcN)1 (Ino(acyl)-P)1 (Man)2 (EtN)1 (P)1 => (GlcN)1 (Ino(acyl)-P)1 (Man)3 (EtN)1 (P)1. Dolichyl phosphate D-mannose + G00148 <=> Dolichyl phosphate + G00149 (R05922, EC 2.4.1.-). Catalysed by GPI mannosyltransferase 3: CpipJ_CPIJ013961.
(8) (GlcN)1 (Ino(acyl)-P)1 (Man)3 (EtN)1 (P)1 => (GlcN)1 (Ino(acyl)-P)1 (Man)3 (EtN)2 (P)2. Phosphatidylethanolamine + G00149 <=> 1,2-Diacyl-sn-glycerol + G13044 (R08107, EC 2.7.-.-). Catalysed by GPI ethanolamine phosphate transferase 2/3 subunit F: CpipJ_CPIJ011253, CpipJ_CPIJ019240; GPI ethanolamine phosphate transferase 3 subunit O: CpipJ_CPIJ010661.
(9) (GlcN)1 (Ino(acyl)-P)1 (Man)3 (EtN)2 (P)2 => (GlcN)1 (Ino(acyl)-P)1 (Man)3 (EtN)3 (P)3. Phosphatidylethanolamine + G13044 <=> 1,2-Diacyl-sn-glycerol + G13152 (R12702, EC 2.7.-.-). Catalysed by GPI ethanolamine phosphate transferase 2/3 subunit F: CpipJ_CPIJ011253, CpipJ_CPIJ019240; ethanolamine phosphate transferase 2 subunit G: CpipJ_CPIJ010889, CpipJ_CPIJ010890.

## GPI-anchor remodeling (module M00983, partly present)
(1) C22970 => C22971. Reaction R13398. No gene is listed for this step.
(2) C22971 => C22963. C22971 + H2O <=> C22963 + Ethanolamine phosphate (R13399, EC 3.1.-.-). Catalysed by ethanolamine phosphate phosphodiesterase: CpipJ_CPIJ008075.
(3) C22963 => C22964. C22963 + H2O <=> C22964 + Unsaturated fatty acid (R13394, EC 3.1.1.-). Catalysed by post-GPI attachment to proteins factor 3: CpipJ_CPIJ014209.
(4) C22964 => C22965. C22964 + Stearoyl-CoA <=> C22965 + CoA (R13396, EC 2.3.1.-). Catalysed by post-GPI attachment to proteins factor 2: CpipJ_CPIJ004255, CpipJ_CPIJ017563, CpipJ_CPIJ019245, CpipJ_CPIJ020112.

## Further reactions
Dolichyl phosphate D-mannose + (GlcN)1 (Ino(acyl)-P)1 (Man)3 (EtN)1 (P)1 => (GlcN)1 (Ino(acyl)-P)1 (Man)4 (EtN)1 (P)1. Dolichyl phosphate D-mannose + G00149 <=> Dolichyl phosphate + G00140 (R07129, EC 2.4.1.-). Catalysed by GPI mannosyltransferase 4: CpipJ_CPIJ002788.
(GlcN)1 (Ino(acyl)-P)1 (Man)4 (EtN)1 (P)1 + Phosphatidylethanolamine => (GlcN)1 (Ino(acyl)-P)1 (Man)4 (EtN)2 (P)2. Phosphatidylethanolamine + G00140 <=> 1,2-Diacyl-sn-glycerol + G00141 (R05923, EC 2.7.-.-). Catalysed by GPI ethanolamine phosphate transferase 2/3 subunit F: CpipJ_CPIJ011253, CpipJ_CPIJ019240; GPI ethanolamine phosphate transferase 3 subunit O: CpipJ_CPIJ010661.
(GlcN)1 (Ino(acyl)-P)1 (Man)4 (EtN)2 (P)2 + Phosphatidylethanolamine => (GlcN)1 (Ino(acyl)-P)1 (Man)4 (EtN)3 (P)3. Phosphatidylethanolamine + G00141 <=> 1,2-Diacyl-sn-glycerol + G00151 (R05924, EC 2.7.-.-). Catalysed by GPI ethanolamine phosphate transferase 2/3 subunit F: CpipJ_CPIJ011253, CpipJ_CPIJ019240; ethanolamine phosphate transferase 2 subunit G: CpipJ_CPIJ010889, CpipJ_CPIJ010890.
C22966 => C22967. C22966 + H2O <=> C22967 + Unsaturated fatty acid (R13395, EC 3.1.1.-). Catalysed by post-GPI attachment to proteins factor 3: CpipJ_CPIJ014209.

## Other genes on the map
CpipJ_CPIJ006762: GPI transamidase component GAA1 [K05289]
CpipJ_CPIJ014600: GPI-anchor transamidase [K05290]
CpipJ_CPIJ017652: GPI transamidase component PIG-T [K05292]
CpipJ_CPIJ001892: transamidase complex subunit PIG-U [K05293]
